Chromatin organisation > post-translational histone modification > histone lysine methylation > class-I histone methyltransferase activities
Citrus clementina, MapMan bin assignment (PLAZA 5.0)

Identifier: 12.3.3.2
Parent bin: Chromatin organisation > post-translational histone modification > histone lysine methylation
Child terms with annotated genes: Chromatin organisation > post-translational histone modification > histone lysine methylation > class-I histone methyltransferase activities > PRC2 histone methylation complex (18)

Chromatin organisation > post-translational histone modification > histone lysine methylation > class-I histone methyltransferase activities > PRC2 histone methylation complex (18):
- Ciclev10006320m.g
- Ciclev10024349m.g
- LOC18032374 (protein BLISTER)
- LOC18035674 (telomere repeat-binding factor 1)
- LOC18036917 (histone-lysine N-methyltransferase CLF)
- LOC18037508 (telomere repeat-binding factor 2)
- LOC18037863 (uncharacterized protein At1g51745)
- LOC18040782 (VIN3-like protein 2)
- LOC18047092 (polycomb group protein EMBRYONIC FLOWER 2)
- LOC18047501 (histone-lysine N-methyltransferase EZA1)
- LOC18049071 (WD-40 repeat-containing protein MSI1)
- LOC18050229 (uncharacterized LOC18050229)
- LOC18050273 (uncharacterized protein At1g51745)
- LOC18051090 (uncharacterized PKHD-type hydroxylase At1g22950)
- LOC18053689 (uncharacterized PKHD-type hydroxylase At1g22950)
- LOC18054563 (polycomb group protein FERTILIZATION-INDEPENDENT ENDOSPERM)
- LOC18055632 (VIN3-like protein 2)
- LOC18055774 (VIN3-like protein 1)
